# Pentose phosphate pathway - Myotis davidii (David's myotis)
KEGG pathway myd00030
Organism: Myotis davidii (David's myotis) (Eukaryotes > Animals > Mammals > Chiroptera)
The steps and any description are KEGG's general ones. This genome's genes are matched to them by orthology.
Class: Metabolism > Carbohydrate metabolism

The pentose phosphate pathway is a process of glucose turnover that produces NADPH as reducing equivalents and pentoses as essential parts of nucleotides. There are two different phases in the pathway. One is irreversible oxidative phase in which glucose-6P is converted to ribulose-5P by oxidative decarboxylation, and NADPH is generated. The other is reversible non-oxidative phase in which phosphorylated sugars are interconverted to generate xylulose-5P, ribulose-5P, and ribose-5P. Phosphoribosyl pyrophosphate (PRPP) formed from ribose-5P is an activated compound used in the biosynthesis of histidine and purine/pyrimidine nucleotides. This pathway map also shows the Entner-Doudoroff pathway where 6-P-gluconate is dehydrated and then cleaved into pyruvate and glyceraldehyde-3P.

Pentose phosphate pathway (Pentose phosphate cycle) (module M00004, complete in this genome)
Step 1: beta-D-Glucose 6-phosphate => D-Glucono-1,5-lactone 6-phosphate. beta-D-Glucose 6-phosphate + NADP+ <=> D-Glucono-1,5-lactone 6-phosphate + NADPH + H+ (R02736, EC 1.1.1.363, 1.1.1.49). Catalysed by glucose-6-phosphate 1-dehydrogenase: G6PD (102773111); hexose-6-phosphate dehydrogenase: H6PD (102767216). Alternatively: beta-D-Glucose 6-phosphate + NAD+ <=> D-Glucono-1,5-lactone 6-phosphate + NADH + H+ (R10907, EC 1.1.1.363). Catalysed by glucose-6-phosphate 1-dehydrogenase: G6PD.
Step 2: D-Glucono-1,5-lactone 6-phosphate => 6-Phospho-D-gluconate. D-Glucono-1,5-lactone 6-phosphate + H2O <=> 6-Phospho-D-gluconate (R02035, EC 3.1.1.31). Catalysed by 6-phosphogluconolactonase: PGLS (102766853); hexose-6-phosphate dehydrogenase: H6PD.
Step 3: 6-Phospho-D-gluconate => D-Ribulose 5-phosphate. 6-Phospho-D-gluconate + NADP+ <=> D-Ribulose 5-phosphate + CO2 + NADPH + H+ (R01528, EC 1.1.1.44). Catalysed by 6-phosphogluconate dehydrogenase: PGD (102769523). Alternatively: 6-Phospho-D-gluconate + NAD+ <=> D-Ribulose 5-phosphate + CO2 + NADH + H+ (R10221, EC 1.1.1.343). Catalysed by 6-phosphogluconate dehydrogenase: PGD.
Step 4: D-Ribulose 5-phosphate <=> D-Xylulose 5-phosphate (R01529, EC 5.1.3.1). Catalysed by ribulose-phosphate 3-epimerase: RPE (102758452).
Step 5: From the product of step 3: D-Ribulose 5-phosphate <=> D-Ribose 5-phosphate. D-Ribose 5-phosphate <=> D-Ribulose 5-phosphate (R01056, EC 5.3.1.6). Catalysed by ribose 5-phosphate isomerase A: 102761721.
Step 6: D-Ribose 5-phosphate + D-Xylulose 5-phosphate <=> Sedoheptulose 7-phosphate + D-Glyceraldehyde 3-phosphate. Sedoheptulose 7-phosphate + D-Glyceraldehyde 3-phosphate <=> D-Ribose 5-phosphate + D-Xylulose 5-phosphate (R01641, EC 2.2.1.1). Catalysed by transketolase: TKTL2 (102752779), TKT (102760871), TKTL1 (102764842).
Step 7: Sedoheptulose 7-phosphate + D-Glyceraldehyde 3-phosphate <=> D-Erythrose 4-phosphate + D-Fructose 6-phosphate (R08575, EC 2.2.1.2). Catalysed by transaldolase: TALDO1 (102763683).
Step 8: D-Erythrose 4-phosphate + D-Xylulose 5-phosphate <=> D-Fructose 6-phosphate + D-Glyceraldehyde 3-phosphate. D-Fructose 6-phosphate + D-Glyceraldehyde 3-phosphate <=> D-Erythrose 4-phosphate + D-Xylulose 5-phosphate (R01067, EC 2.2.1.1). Catalysed by transketolase: TKTL2, TKT, TKTL1.
Step 9: D-Fructose 6-phosphate <=> alpha-D-Glucose 6-phosphate. alpha-D-Glucose 6-phosphate <=> D-Fructose 6-phosphate (R13199, EC 5.3.1.9). Catalysed by glucose-6-phosphate isomerase: GPI (102753965).
Step 10: alpha-D-Glucose 6-phosphate <=> beta-D-Glucose 6-phosphate (R02739, EC 5.3.1.9). Catalysed by glucose-6-phosphate isomerase: GPI.

Further reactions
* D-Fructose 6-phosphate => D-Fructose 1,6-bisphosphate. ATP + D-Fructose 6-phosphate <=> ADP + D-Fructose 1,6-bisphosphate (R00756, EC 2.7.1.11). Catalysed by 6-phosphofructokinase 1: PFKP (102753287), PFKL (102757968), PFKM (102768013).
* D-Fructose 1,6-bisphosphate <=> D-Glyceraldehyde 3-phosphate. D-Fructose 1,6-bisphosphate <=> Glycerone phosphate + D-Glyceraldehyde 3-phosphate (R01068, EC 4.1.2.13). Catalysed by fructose-bisphosphate aldolase, class I: ALDOB (102762993), ALDOC (102764747), ALDOA (102773319).
* D-Ribose 5-phosphate <=> 5-Phospho-alpha-D-ribose 1-diphosphate. ATP + D-Ribose 5-phosphate <=> AMP + 5-Phospho-alpha-D-ribose 1-diphosphate (R01049, EC 2.7.6.1). Catalysed by ribose-phosphate pyrophosphokinase: 102755033, 102769495, PRPS1 (102774707).
* D-Fructose 1,6-bisphosphate => D-Fructose 6-phosphate. D-Fructose 1,6-bisphosphate + H2O <=> D-Fructose 6-phosphate + Orthophosphate (R00762, EC 3.1.3.11). Catalysed by fructose-1,6-bisphosphatase I: FBP1 (102770609), FBP2 (102772908).
* alpha-D-Glucose 6-phosphate <=> beta-D-Fructose 6-phosphate (R02740, EC 5.3.1.9). Catalysed by glucose-6-phosphate isomerase: GPI.
* D-Gluconic acid => 6-Phospho-D-gluconate. ATP + D-Gluconic acid <=> ADP + 6-Phospho-D-gluconate (R01737, EC 2.7.1.12). Catalysed by gluconokinase: IDNK (102771228).
* D-Glycerate => 2-Phospho-D-glycerate. D-Glycerate + ATP <=> 2-Phospho-D-glycerate + ADP (R08572, EC 2.7.1.165). Catalysed by glycerate 2-kinase: GLYCTK (102768474).
* D-Glucono-1,5-lactone => D-Gluconic acid. D-Glucono-1,5-lactone + H2O <=> D-Gluconic acid (R01519, EC 3.1.1.17). Catalysed by gluconolactonase: RGN (102752882).
* D-Ribose <=> D-Ribose 5-phosphate. ATP + D-Ribose <=> ADP + D-Ribose 5-phosphate (R01051, EC 2.7.1.15). Catalysed by ribokinase: RBKS (102751900).
* alpha-D-Ribose 1-phosphate <=> D-Ribose 5-phosphate (R01057, EC 5.4.2.2, 5.4.2.7). Catalysed by phosphoglucomutase: PGM1 (102754573); phosphoglucomutase / phosphopentomutase: PGM2 (102771622).
* Sedoheptulose => Sedoheptulose 7-phosphate. ATP + Sedoheptulose <=> ADP + Sedoheptulose 7-phosphate (R01844, EC 2.7.1.14). Catalysed by sedoheptulokinase: SHPK (102755834).
* 2-Deoxy-D-ribose 1-phosphate <=> 2-Deoxy-D-ribose 5-phosphate (R02749, EC 5.4.2.7). Catalysed by phosphoglucomutase / phosphopentomutase: PGM2.
* 2-Deoxy-D-ribose 5-phosphate <=> D-Glyceraldehyde 3-phosphate. 2-Deoxy-D-ribose 5-phosphate <=> D-Glyceraldehyde 3-phosphate + Acetaldehyde (R01066, EC 4.1.2.4). Catalysed by deoxyribose-phosphate aldolase: DERA (102773761).
* Deoxyribose <=> 2-Deoxy-D-ribose 5-phosphate. 2-Deoxy-D-ribose 5-phosphate + ADP <=> Deoxyribose + ATP (R02750, EC 2.7.1.15). Catalysed by ribokinase: RBKS.

Compounds on the reference map, across all species
Pyruvate; D-Glucose; D-Fructose 6-phosphate; D-Ribose 5-phosphate; D-Glyceraldehyde 3-phosphate; 5-Phospho-alpha-D-ribose 1-diphosphate; D-Ribose; 3-Phospho-D-glycerate; D-Glucono-1,5-lactone; D-Ribulose 5-phosphate; 2-Dehydro-3-deoxy-D-gluconate; beta-D-Glucose; D-Xylulose 5-phosphate; D-Gluconic acid; D-Glycerate; D-Erythrose 4-phosphate; 6-Phospho-D-gluconate; D-Fructose 1,6-bisphosphate; D-Glyceraldehyde; alpha-D-Ribose 1-phosphate; 2-Phospho-D-glycerate; alpha-D-Glucose 6-phosphate; 2-Deoxy-D-ribose 1-phosphate; 2-Deoxy-D-ribose 5-phosphate; D-Ribose 1,5-bisphosphate; beta-D-Glucose 6-phosphate; D-Ribulose 1,5-bisphosphate; 6-Phospho-2-dehydro-D-gluconate; D-Glucono-1,5-lactone 6-phosphate; Deoxyribose; Sedoheptulose; 2-Amino-2-deoxy-D-gluconate; 2-Dehydro-3-deoxy-6-phospho-D-gluconate; Sedoheptulose 7-phosphate; D-arabino-Hex-3-ulose 6-phosphate; 2-Keto-D-gluconic acid; D-Glucosaminate-6-phosphate

Modules complete in this genome
* Pentose phosphate pathway (Pentose phosphate cycle) (M00004)
* PRPP biosynthesis, ribose-5P => PRPP (M00005)
* Pentose phosphate pathway, oxidative phase, glucose-6P => ribulose-5P (M00006)
* Pentose phosphate pathway, non-oxidative phase, fructose-6P => ribose-5P (M00007)

Related pathways
* Glycolysis / Gluconeogenesis; Pentose and glucuronate interconversions; Galactose metabolism; Purine metabolism; Pyrimidine metabolism; Histidine metabolism; Glyoxylate and dicarboxylate metabolism; Vitamin B6 metabolism
